Pyridoxal 5'-phosphate salvage in Sphingomonas desiccabilis

Class: Cofactor metabolism. Proteins placed by automatic annotation (unreviewed entries).

Sub-pathway: pyridoxal 5'-phosphate from pyridoxine 5'-phosphate
Step 1 of 1: pyridoxal 5'-phosphate synthase (EC 1.4.3.5). Genes: pdxH (EO081_08290, A0A4Q2ISX2)
  pyridoxine 5'-phosphate + O2 = pyridoxal 5'-phosphate + H2O2 [RHEA:15149]
  pyridoxamine 5'-phosphate + O2 + H2O = pyridoxal 5'-phosphate + H2O2 + NH4(+) [RHEA:15817]
